One subsystem of Chlorella Ohadii GEM (fayazsoleymani/c_ohadii_GEM), a genome-scale metabolic model of Chlorella ohadii: 8 reactions and 13 genes.
The model file names no subsystems; reactions are grouped by the subsystem or pathway that their identifiers have in BiGG, VMH, KEGG or MetaCyc, so a group may be only a fragment of its pathway.

- phosphoenolpyruvate [cytoplasm] + hydrogencarbonate [cytoplasm] → pmet_PEPCARBOX-RXN [0]. phosphoenolpyruvate carboxylase (EC 4.1.1.31), encoded by KAI7846334.1 or KAI7840424.1 or KAI7840423.1. KEGG R00345.
- glyoxylate [thylakoidPlastid] + L-serine [thylakoidPlastid] → pmet_SERINE--GLYOXYLATE-AMINOTRANSFERASE-RXN [0]. serine-glyoxylate aminotransferase, encoded by KAI7845829.1 and KAI7845835.1.
- phosphoenolpyruvate + H2O → 2-phospho-D-glycerate in the cytoplasm. phosphoglycerate enolase;phosphopyruvate hydratase (EC 4.2.1.11), encoded by KAI7836164.1. KEGG R00658.
- oxaloacetate + H+ + NADH → (S)-malate + NAD+ in the mitochondrion. malate dehydrogenase;malate dehydrogenase (NAD-linked);malate dehydrogenase (NAD) (EC 1.1.1.37), encoded by KAI7836927.1 or KAI7845195.1 or (KAI7836254.1 and KAI7845353.1). KEGG R00342.
- L-serine + THF-GLU-N → glycine + METHYLENE-THF-GLU-N + H2O in the cytoplasm. serine hydroxymethyltransferase;5,10-methylenetetrahydrofolate:glycine hydroxymethyltransferase_cytoplasm, encoded by KAI7836287.1 or KAI7844416.1. Closed in the default model.
- glycine [mitochondrion] + hydroxypyruvate [mitochondrion] + 2.30779e-05 prot_KAI7839602.1 [0] → L-serine [mitochondrion] + glyoxylate [mitochondrion]. L-serine:glyoxylate aminotransferase, encoded by KAI7845835.1.
- THF-GLU-N + L-serine → glycine + H2O + METHYLENE-THF-GLU-N in the mitochondrion. serine hydroxymethyltransferase;5,10-methylenetetrahydrofolate:glycine hydroxymethyltransferase, encoded by (KAI7836287.1 and KAI7846072.1) or KAI7844416.1. Closed in the default model.
- glycine + H2O + METHYLENE-THF-GLU-N → THF-GLU-N + L-serine in the mitochondrion. serine hydroxymethyltransferase;5,10-methylenetetrahydrofolate:glycine hydroxymethyltransferase (EC 2.1.2.1), encoded by (KAI7836287.1 and KAI7846072.1) or KAI7844416.1. KEGG R00945.

Genes: KAI7845835.1, KAI7846334.1, KAI7840424.1, KAI7840423.1, KAI7845829.1, KAI7836164.1, KAI7836287.1, KAI7846072.1, KAI7844416.1, KAI7836927.1, KAI7845195.1, KAI7836254.1, KAI7845353.1

Subsystem: formaldehyde assimilation I (serine pathway)